Betaine biosynthesis via choline pathway in Vibrio ruber DSM 16370

Class: Amine and polyamine biosynthesis. Proteins placed by automatic annotation (unreviewed entries).

Sub-pathway: betaine from betaine aldehyde
Step 1 of 1: betaine-aldehyde dehydrogenase (EC 1.2.1.8); choline dehydrogenase (EC 1.1.99.1). Genes: betA (VR7878_03125, A0A1R4LQP8)
  betaine aldehyde + NAD(+) + H2O = glycine betaine + NADH + 2 H(+) [RHEA:15305]
  choline + A = betaine aldehyde + AH2 [RHEA:17433]

Not placed at a step:
Other members. Genes: betI (VR7878_03127, A0A1R4LQY8)
